KBase model GCF_000015305.1: Lysine degradation
Organism: Mycolicibacterium vanbaalenii PYR-1
4 reactions and 35 genes.
The model file names no subsystems; reactions are grouped by the subsystem or pathway that their identifiers have in BiGG, VMH, KEGG or MetaCyc, so a group may be only a fragment of its pathway.

1. L-lysine carboxy-lyase (cadaverine-forming) (rxn00322_c0), EC 4.1.1.18
   L-Lysine + H+ => CO2 + Cadaverine  (cytosol)
   Genes: MVAN_RS14660

2. 6-Amino-2-oxohexanoate cyclation (rxn02916_c0)
   2-Oxo-6-aminocaproate => H2O + H+ + delta1-Piperideine-2-carboxylate  (cytosol)

3. Butanoyl-CoA:(acceptor) 2,3-oxidoreductase (rxn00868_c0), EC 1.3.1.44, 1.3.8.1
   NADH + H+ + Crotonyl-CoA => NAD + Butyryl-CoA  (cytosol)
   Genes: (MVAN_RS06880 and MVAN_RS00610 and MVAN_RS13065 and MVAN_RS21065 and MVAN_RS01160 and MVAN_RS16670 and MVAN_RS04575 and MVAN_RS29610 and MVAN_RS02005 and MVAN_RS21090 and MVAN_RS02055 and MVAN_RS11740 and MVAN_RS21630 and MVAN_RS14450 and MVAN_RS23040 and MVAN_RS01810 and MVAN_RS24895 and MVAN_RS19635 and MVAN_RS26185 and MVAN_RS21115 and MVAN_RS26590 and MVAN_RS01135 and MVAN_RS07440 and MVAN_RS09595) or (MVAN_RS09945 and MVAN_RS26585 and MVAN_RS09930 and MVAN_RS20075 and MVAN_RS26595 and MVAN_RS05395 and MVAN_RS12230 and MVAN_RS08650 and MVAN_RS21635)

4. 5-Aminopentanamide amidohydrolase (rxn01630_c0), EC 3.5.1.30
   H2O + 5-Aminopentanamide => NH3 + 5-Aminopentanoate  (cytosol)
   Genes: MVAN_RS15860